# Glycerophospholipid metabolism - Pseudodesulfovibrio cashew
KEGG pathway psel00564
Organism: Pseudodesulfovibrio cashew (Prokaryotes > Bacteria > Thermodesulfobacteriota > Pseudodesulfovibrio)
The steps and any description are KEGG's general ones. This genome's genes are matched to them by orthology.
Class: Metabolism > Lipid metabolism

[Phosphatidylethanolamine (PE) biosynthesis, PA => PS => PE (module M00093, complete in this genome)]
(1) Phosphatidate => CDP-diacylglycerol. CTP + Phosphatidate <=> Diphosphate + CDP-diacylglycerol (R01799, EC 2.7.7.41). Catalysed by phosphatidate cytidylyltransferase: GM415_12050.
(2) CDP-diacylglycerol => Phosphatidylserine. CDP-diacylglycerol + L-Serine <=> CMP + Phosphatidylserine (R01800, EC 2.7.8.8). Catalysed by CDP-diacylglycerol---serine O-phosphatidyltransferase: pssA (GM415_12695).
(3) Phosphatidylserine => Phosphatidylethanolamine. Phosphatidylserine <=> Phosphatidylethanolamine + CO2 (R02055, EC 4.1.1.65). Catalysed by phosphatidylserine decarboxylase: GM415_12690, GM415_15450, GM415_17510.

[Further reactions]
sn-Glycerol 3-phosphate <=> Glycerone phosphate. sn-Glycerol 3-phosphate + NAD+ <=> Glycerone phosphate + NADH + H+ (R00842, EC 1.1.1.94). Catalysed by glycerol-3-phosphate dehydrogenase (NAD(P)+): GM415_02960.
1-Acyl-sn-glycerol 3-phosphate => Phosphatidate. Phosphatidate + CoA <=> 1-Acyl-sn-glycerol 3-phosphate + Acyl-CoA (R02241, EC 2.3.1.51). Catalysed by 1-acyl-sn-glycerol-3-phosphate acyltransferase: GM415_12100.
sn-Glycerol 3-phosphate <=> Glycerone phosphate. sn-Glycerol 3-phosphate + NADP+ <=> Glycerone phosphate + NADPH + H+ (R00844, EC 1.1.1.94). Catalysed by glycerol-3-phosphate dehydrogenase (NAD(P)+): GM415_02960.
sn-Glycerol 3-phosphate => 1-Acyl-sn-glycerol 3-phosphate. Acyl phosphate + sn-Glycerol 3-phosphate <=> 1-Acyl-sn-glycerol 3-phosphate + Orthophosphate (R12241, EC 2.3.1.275). Catalysed by acyl phosphate:glycerol-3-phosphate acyltransferase: plsY (GM415_11015).
CDP-diacylglycerol => Phosphatidylglycerophosphate. CDP-diacylglycerol + sn-Glycerol 3-phosphate <=> CMP + Phosphatidylglycerophosphate (R01801, EC 2.7.8.5). Catalysed by CDP-diacylglycerol---glycerol-3-phosphate 3-phosphatidyltransferase: pgsA (GM415_15015).
Phosphatidylglycerophosphate => Phosphatidylglycerol. Phosphatidylglycerophosphate + H2O <=> Phosphatidylglycerol + Orthophosphate (R02029, EC 3.1.3.27). Catalysed by phosphatidylglycerophosphatase A: GM415_13340.
Phosphatidylglycerol => Cardiolipin. 2 Phosphatidylglycerol <=> Cardiolipin + Glycerol (R07390, EC 2.7.8.-). Catalysed by cardiolipin synthase A/B: cls (GM415_14880).

[Modules complete in this genome]
Phosphatidylethanolamine (PE) biosynthesis, PA => PS => PE (M00093)
